Protein export - Lemur catta (Ring-tailed lemur)
KEGG pathway lcat03060
Organism: Lemur catta (Ring-tailed lemur) (Eukaryotes > Animals > Mammals > Primates)
Projected from a reference pathway through KEGG orthologs, so not all of it need apply to this organism.
Class: Genetic Information Processing > Folding, sorting and degradation

Genes:
* GET3 (123637197): ATPase GET3 [K01551; EC 7.3.2.7, 7.3.-.-]
* SRP14 (123623907): signal recognition particle subunit SRP14 [K03104]
* SRP19 (123648421): signal recognition particle subunit SRP19 [K03105]
* SRP54 (123650167): signal recognition particle 54 kDa protein [K03106; EC 3.6.5.4]
* SRP68 (123620472): signal recognition particle subunit SRP68 [K03107]
* SRP72 (123624099): signal recognition particle subunit SRP72 [K03108]
* 123620351: signal recognition particle subunit SRP9 [K03109]
* SRP9 (123627523): signal recognition particle subunit SRP9 [K03109]
* OXA1L (123620632): YidC/Oxa1 family membrane protein insertase [K03217]
* SEC61G (123647441): protein transport protein Sec61 subunit gamma [K07342]
* SEC61B (123646709): protein transport protein Sec61 subunit beta [K09481]
* HSPA5 (123646315): endoplasmic reticulum chaperone BiP [K09490; EC 5.6.1.10]
* SEC63 (123633130): translocation protein SEC63 [K09540]
* IMMP1L (123642550): mitochondrial inner membrane protease subunit 1 [K09647; EC 3.4.21.-]
* IMMP2L (123647577): mitochondrial inner membrane protease subunit 2 isoform X1 [K09648; EC 3.4.21.-]
* SEC61A1 (123625726): protein transport protein Sec61 subunit alpha [K10956]
* SEC61A2 (123626396): protein transport protein Sec61 subunit alpha [K10956]
* SEC62 (123630248): translocation protein SEC62 [K12275]
* SPCS1 (123623186): signal peptidase complex subunit 1 [K12946; EC 3.4.-.-]
* 123640588: signal peptidase complex subunit 2 [K12947; EC 3.4.-.-]
* SPCS2 (123641032): signal peptidase complex subunit 2 [K12947; EC 3.4.-.-]
* SPCS3 (123638672): signal peptidase complex subunit 3 [K12948; EC 3.4.-.-]
* SEC11C (123621598): signal peptidase complex catalytic subunit SEC11C [K13280; EC 3.4.21.89]
* 123644042: LOW QUALITY PROTEIN: signal peptidase complex catalytic subunit SEC11A-like [K13280; EC 3.4.21.89]
* SEC11A (123645096): signal peptidase complex catalytic subunit SEC11A [K13280; EC 3.4.21.89]
* SRPRA (123642446): signal recognition particle receptor subunit alpha [K13431]
* SGTA (123633218): small glutamine-rich tetratricopeptide repeat-containing protein alpha isoform X1 [K16365]
* GET1 (123630750): guided entry of tail-anchored proteins factor 1 [K22384]
* GET4 (123632541): Golgi to ER traffic protein 4 homolog isoform X1 [K23387]
* UBL4A (123628498): ubiquitin-like protein 4A [K23388]
* UBL4B (123634587): LOW QUALITY PROTEIN: ubiquitin-like protein 4B [K23388]
* BAG6 (123631730): large proline-rich protein BAG6 [K23390]
* TMEM208 (123625198): transmembrane protein 208 [K27164]
